Lipoprotein biosynthesis (signal peptide cleavage) in Ornithinimicrobium ciconiae

Class: Protein modification. Proteins placed by automatic annotation (unreviewed entries).

Other members. Genes: lspA (FNH13_08200, A0A516GFJ2)
